One subsystem of Path2Models BMID000000141466, a genome-scale metabolic model of Pediculus humanus subsp. corporis: 1 reaction and 2 genes.
The model assigns no subsystems; reactions are grouped by the KEGG pathway of their KEGG reaction, so a group may be only a fragment of its pathway. Arrows are two-way because the pipeline did not curate directions.

- H(+) + L-tryptophan zwitterion ⇌ CO(2) + tryptaminium in the intracellular. L-Tryptophan decarboxy-lyase (EC 4.1.1.28), encoded by Phum_PHUM248840 or Phum_PHUM258570.

Genes: Phum_PHUM248840, Phum_PHUM258570

Subsystem: Indole alkaloid biosynthesis